Organism: Triticum dicoccoides
Source: MapMan bin assignment (PLAZA 5.0)

Genes assigned to this bin (2):
- LOC119319371 (probable lipid phosphate phosphatase beta)
- TRIDC6BG045170

MapMan bin: Lipid metabolism > glycerolipid biosynthesis > diacylglycerol > phosphatidate phosphatase (LPP-beta)
Identifier: 5.2.2.2
Parent bin: Lipid metabolism > glycerolipid biosynthesis > diacylglycerol
